D-glucarate degradation in Micromonospora pallida

Class: Carbohydrate acid metabolism. Proteins placed by automatic annotation (unreviewed entries).

Sub-pathway: 2,5-dioxopentanoate from D-glucarate
Step 2 of 2: 5-dehydro-4-deoxyglucarate dehydratase (EC 4.2.1.41). Genes: GA0074692_1488 (A0A1C6S0F1)
  5-dehydro-4-deoxy-D-glucarate + H(+) = 2,5-dioxopentanoate + CO2 + H2O [RHEA:24608]
